L-isoleucine biosynthesis in Neolewinella agarilytica

Class: Amino-acid biosynthesis. Proteins placed by automatic annotation (unreviewed entries).

Sub-pathway: 2-oxobutanoate from L-threonine
Step 1 of 1: threonine ammonia-lyase (EC 4.3.1.19). Genes: ilvA (SAMN05444359_11321, A0A1H9HNI4)
  L-threonine = 2-oxobutanoate + NH4(+) [RHEA:22108]

Sub-pathway: L-isoleucine from 2-oxobutanoate
Step 1 of 4: acetolactate synthase (EC 2.2.1.6). Genes: SAMN05444359_11315 (A0A1H9HMS3), SAMN05444359_11314 (A0A1H9HMW0)
  2 pyruvate + H(+) = (2S)-2-acetolactate + CO2 [RHEA:25249]
Step 3 of 4: dihydroxy-acid dehydratase (EC 4.2.1.9). Genes: ilvD (SAMN05444359_11316, A0A1H9HN04)
  (2R,3R)-2,3-dihydroxy-3-methylpentanoate = (S)-3-methyl-2-oxopentanoate + H2O [RHEA:27694]
  (2R)-2,3-dihydroxy-3-methylbutanoate = 3-methyl-2-oxobutanoate + H2O [RHEA:24809]
Step 4 of 4: branched-chain-amino-acid transaminase (EC 2.6.1.42). Genes: SAMN05444359_10928 (A0A1H9FM41)
  L-valine + 2-oxoglutarate = 3-methyl-2-oxobutanoate + L-glutamate [RHEA:24813]
  L-isoleucine + 2-oxoglutarate = (S)-3-methyl-2-oxopentanoate + L-glutamate [RHEA:24801]
  L-leucine + 2-oxoglutarate = 4-methyl-2-oxopentanoate + L-glutamate [RHEA:18321]

Not placed at a step:
Other members. Genes: SAMN05444359_11320 (A0A1H9HN58)
